MapMan bin: Protein modification > phosphorylation > CAMK protein kinase superfamily > SNF1-related SnRK1 kinase complex > regulatory subunit beta
Species: Cenchrus purpureus
Database: MapMan bin assignment (PLAZA 5.0)
Identifier: 18.4.5.1.2
Parent bin: Protein modification > phosphorylation > CAMK protein kinase superfamily > SNF1-related SnRK1 kinase complex

Genes assigned to this bin (12):
- GWHGAORA003388
- GWHGAORA004137
- GWHGAORA004164
- GWHGAORA005802
- GWHGAORA027342
- GWHGAORA038346
- GWHGAORA038370
- GWHGAORA050012
- GWHGAORA053101
- GWHGAORA055728
- GWHGAORA055772
- GWHGAORA063381
